Tyrosine metabolism - Thermincola carboxydiphila
KEGG pathway tjr00350
Organism: Thermincola carboxydiphila (Prokaryotes > Bacteria > Clostridia > Thermincola)
Genes are placed on KEGG's reference pathway by orthology. The organism may not use every step.
Class: Metabolism > Amino acid metabolism

Reactions
L-Tyrosine <=> 3-(4-Hydroxyphenyl)pyruvate. L-Tyrosine + 2-Oxoglutarate <=> 3-(4-Hydroxyphenyl)pyruvate + L-Glutamate (R00734, EC 2.6.1.1, 2.6.1.9). Catalysed by histidinol-phosphate aminotransferase: TherJR_0837; aspartate aminotransferase: TherJR_2387.
2,4-Dihydroxyhept-2-enedioate => Succinate semialdehyde. Succinate semialdehyde + Pyruvate <=> 2,4-Dihydroxyhept-2-enedioate (R01647, EC 4.1.2.52). Catalysed by 4-hydroxy-2-oxoheptanedioate aldolase: TherJR_2256.
3,4-Dihydroxyphenylethyleneglycol <=> 3,4-Dihydroxymandelaldehyde. 3,4-Dihydroxyphenylethyleneglycol + NAD+ <=> 3,4-Dihydroxymandelaldehyde + NADH + H+ (R04880, EC 1.1.1.1). Catalysed by acetaldehyde dehydrogenase / alcohol dehydrogenase: TherJR_1111; alcohol dehydrogenase: TherJR_0855.
